Organism: Bradyrhizobium jicamae. Proteins placed by automatic annotation (unreviewed entries).

Member: pyrroloquinoline-quinone synthase (EC 1.3.3.11). Genes: pqqC (CQ12_07900, A0A0R3LTW9)
  6-(2-amino-2-carboxyethyl)-7,8-dioxo-1,2,3,4,7,8-hexahydroquinoline-2,4-dicarboxylate + 3 O2 = pyrroloquinoline quinone + 2 H2O2 + 2 H2O + H(+) [RHEA:10692]
Member: PqqA peptide cyclase (EC 1.21.98.4). Genes: pqqE (CQ12_07910, A0A0R3LMB8)
  [PQQ precursor protein] + S-adenosyl-L-methionine = E-Y cross-linked-[PQQ precursor protein] + 5'-deoxyadenosine + L-methionine + H(+) [RHEA:56836]
Other members. Genes: pqqA (CQ12_07890, A0A0R3LMB9), pqqB (CQ12_07895, A0A0R3LMC4), pqqD (CQ12_07905, A0A0R3LMD1)

Pathway: pyrroloquinoline quinone biosynthesis (cofactor biosynthesis) in Bradyrhizobium jicamae.
